Peptidoglycan biosynthesis in Clostridium cavendishii DSM 21758

Class: Cell wall biogenesis. Proteins placed by automatic annotation (unreviewed entries).

Member: D-alanine--D-alanine ligase (EC 6.3.2.4). Genes: ddl (SAMN02745163_00465, A0A1M6CHB5), ddl (SAMN02745163_02721, A0A1M6MQQ9)
  2 D-alanine + ATP = D-alanyl-D-alanine + ADP + phosphate + H(+) [RHEA:11224]
Member: UDP-N-acetylmuramate dehydrogenase (EC 1.3.1.98). Genes: murB (SAMN02745163_04132, A0A1M6TWA8)
  UDP-N-acetyl-alpha-D-muramate + NADP(+) = UDP-N-acetyl-3-O-(1-carboxyvinyl)-alpha-D-glucosamine + NADPH + H(+) [RHEA:12248]
Member: glutamate racemase (EC 5.1.1.3). Genes: murI (SAMN02745163_03179, A0A1M6PJY7)
  L-glutamate = D-glutamate [RHEA:12813]
Member: UDP-N-acetylmuramoyl-L-alanine--D-glutamate ligase (EC 6.3.2.9). Genes: murD (SAMN02745163_03041, A0A1M6P5X7)
  UDP-N-acetyl-alpha-D-muramoyl-L-alanine + D-glutamate + ATP = UDP-N-acetyl-alpha-D-muramoyl-L-alanyl-D-glutamate + ADP + phosphate + H(+) [RHEA:16429]
Member: UDP-N-acetylglucosamine 1-carboxyvinyltransferase (EC 2.5.1.7). Genes: murA (SAMN02745163_03247, A0A1M6PSP1), murA (SAMN02745163_04159, A0A1M6U387)
  phosphoenolpyruvate + UDP-N-acetyl-alpha-D-glucosamine = UDP-N-acetyl-3-O-(1-carboxyvinyl)-alpha-D-glucosamine + phosphate [RHEA:18681]
Member: UDP-N-acetylmuramate--L-alanine ligase (EC 6.3.2.8). Genes: murC (SAMN02745163_03087, A0A1M6PAE8)
  UDP-N-acetyl-alpha-D-muramate + L-alanine + ATP = UDP-N-acetyl-alpha-D-muramoyl-L-alanine + ADP + phosphate + H(+) [RHEA:23372]
Member: UDP-N-acetylmuramoyl-L-alanyl-D-glutamate--2,6-diaminopimelate ligase (EC 6.3.2.13). Genes: murE (SAMN02745163_02262, A0A1M6KQ28)
  UDP-N-acetyl-alpha-D-muramoyl-L-alanyl-D-glutamate + meso-2,6-diaminopimelate + ATP = UDP-N-acetyl-alpha-D-muramoyl-L-alanyl-gamma-D-glutamyl-meso-2,6-diaminopimelate + ADP + phosphate + H(+) [RHEA:23676]
Member: peptidoglycan glycosyltransferase (EC 2.4.99.28). Genes: SAMN02745163_00071 (A0A1M6AFP7)
  [GlcNAc-(1->4)-Mur2Ac(oyl-L-Ala-gamma-D-Glu-L-Lys-D-Ala-D-Ala)](n)-di-trans,octa-cis-undecaprenyl diphosphate + beta-D-GlcNAc-(1->4)-Mur2Ac(oyl-L-Ala-gamma-D-Glu-L-Lys-D-Ala-D-Ala)-di-trans,octa-cis-undecaprenyl diphosphate = [GlcNAc-(1->4)-Mur2Ac(oyl-L-Ala-gamma-D-Glu-L-Lys-D-Ala-D-Ala)](n+1)-di-trans,octa-cis-undecaprenyl diphosphate + di-trans,octa-cis-undecaprenyl diphosphate + H(+) [RHEA:23708]
Member: UDP-N-acetylmuramoyl-tripeptide--D-alanyl-D-alanine ligase (EC 6.3.2.10). Genes: murF (SAMN02745163_02261, A0A1M6KPS3)
  D-alanyl-D-alanine + UDP-N-acetyl-alpha-D-muramoyl-L-alanyl-gamma-D-glutamyl-meso-2,6-diaminopimelate + ATP = UDP-N-acetyl-alpha-D-muramoyl-L-alanyl-gamma-D-glutamyl-meso-2,6-diaminopimeloyl-D-alanyl-D-alanine + ADP + phosphate + H(+) [RHEA:28374]
Member: phospho-N-acetylmuramoyl-pentapeptide-transferase (EC 2.7.8.13). Genes: mraY (SAMN02745163_02260, A0A1M6KPN2)
  UDP-N-acetyl-alpha-D-muramoyl-L-alanyl-gamma-D-glutamyl-meso-2,6-diaminopimeloyl-D-alanyl-D-alanine + di-trans,octa-cis-undecaprenyl phosphate = di-trans,octa-cis-undecaprenyl diphospho-N-acetyl-alpha-D-muramoyl-L-alanyl-D-glutamyl-meso-2,6-diaminopimeloyl-D-alanyl-D-alanine + UMP [RHEA:28386]
Member: undecaprenyldiphospho-muramoylpentapeptide beta-N-acetylglucosaminyltransferase (EC 2.4.1.227). Genes: murG (SAMN02745163_00270, A0A1M6B6M2)
  di-trans,octa-cis-undecaprenyl diphospho-N-acetyl-alpha-D-muramoyl-L-alanyl-D-glutamyl-meso-2,6-diaminopimeloyl-D-alanyl-D-alanine + UDP-N-acetyl-alpha-D-glucosamine = di-trans,octa-cis-undecaprenyl diphospho-[N-acetyl-alpha-D-glucosaminyl-(1->4)]-N-acetyl-alpha-D-muramoyl-L-alanyl-D-glutamyl-meso-2,6-diaminopimeloyl-D-alanyl-D-alanine + UDP + H(+) [RHEA:31227]
Member: lipid II isoglutaminyl synthase (glutamine-hydrolyzing) (EC 6.3.5.13); glutaminase (EC 3.5.1.2). Genes: gatD (SAMN02745163_03704, A0A1M6RYW0)
  beta-D-GlcNAc-(1->4)-Mur2Ac(oyl-L-Ala-gamma-D-Glu-L-Lys-D-Ala-D-Ala)-di-trans,octa-cis-undecaprenyl diphosphate + L-glutamine + ATP + H2O = beta-D-GlcNAc-(1->4)-Mur2Ac(oyl-L-Ala-D-isoglutaminyl-L-Lys-D-Ala-D-Ala)-di-trans,octa-cis-undecaprenyl diphosphate + L-glutamate + ADP + phosphate + H(+) [RHEA:57928]
  L-glutamine + H2O = L-glutamate + NH4(+) [RHEA:15889]
Member: lipid II isoglutaminyl synthase (glutamine-hydrolyzing) (EC 6.3.5.13). Genes: murT (SAMN02745163_03705, A0A1M6RYH9)
  beta-D-GlcNAc-(1->4)-Mur2Ac(oyl-L-Ala-gamma-D-Glu-L-Lys-D-Ala-D-Ala)-di-trans,octa-cis-undecaprenyl diphosphate + L-glutamine + ATP + H2O = beta-D-GlcNAc-(1->4)-Mur2Ac(oyl-L-Ala-D-isoglutaminyl-L-Lys-D-Ala-D-Ala)-di-trans,octa-cis-undecaprenyl diphosphate + L-glutamate + ADP + phosphate + H(+) [RHEA:57928]
  beta-D-GlcNAc-(1->4)-Mur2Ac(oyl-L-Ala-gamma-D-Glu-L-Lys-D-Ala-D-Ala)-di-trans,octa-cis-undecaprenyl diphosphate + ATP = beta-D-GlcNAc-(1->4)-Mur2Ac(oyl-L-Ala-gamma-D-O-P-Glu-L-Lys-D-Ala-D-Ala)-di-trans,octa-cis-undecaprenyl diphosphate + ADP [RHEA:59488]
  beta-D-GlcNAc-(1->4)-Mur2Ac(oyl-L-Ala-gamma-D-O-P-Glu-L-Lys-D-Ala-D-Ala)-di-trans,octa-cis-undecaprenyl diphosphate + NH4(+) = beta-D-GlcNAc-(1->4)-Mur2Ac(oyl-L-Ala-D-isoglutaminyl-L-Lys-D-Ala-D-Ala)-di-trans,octa-cis-undecaprenyl diphosphate + phosphate + H(+) [RHEA:57932]
Other members. Genes: SAMN02745163_00361 (A0A1M6BHC8), SAMN02745163_00819 (A0A1M6ECY5), SAMN02745163_01008 (A0A1M6F143), amj (SAMN02745163_01095, A0A1M6FCB5), murJ (SAMN02745163_03301, A0A1M6Q6P7), SAMN02745163_03864 (A0A1M6SSM6), SAMN02745163_04372 (A0A1M6UWY1)
